Fatty acid beta-oxidation in Rouxiella aceris

Class: Lipid metabolism. Proteins placed by automatic annotation (unreviewed entries).

Member: enoyl-CoA hydratase (EC 4.2.1.17); 3-hydroxyacyl-CoA dehydrogenase (EC 1.1.1.35); 3-hydroxybutyryl-CoA epimerase (EC 5.1.2.3); Delta(3)-Delta(2)-enoyl-CoA isomerase (EC 5.3.3.8). Genes: fadB (GW590_22450, A0A848MP96)
  a (3S)-3-hydroxyacyl-CoA = a (2E)-enoyl-CoA + H2O [RHEA:16105]
  a (3S)-3-hydroxyacyl-CoA + NAD(+) = a 3-oxoacyl-CoA + NADH + H(+) [RHEA:22432]
  a 4-saturated-(3S)-3-hydroxyacyl-CoA = a (3E)-enoyl-CoA + H2O [RHEA:20724]
  (3S)-3-hydroxybutanoyl-CoA = (3R)-3-hydroxybutanoyl-CoA [RHEA:21760]
  a (3E)-enoyl-CoA = a 4-saturated (2E)-enoyl-CoA [RHEA:45228]
  a (3Z)-enoyl-CoA = a 4-saturated (2E)-enoyl-CoA [RHEA:45900]
Member: long-chain-acyl-CoA dehydrogenase (EC 1.3.8.8); medium-chain acyl-CoA dehydrogenase (EC 1.3.8.7). Genes: GW590_19385 (A0A848MQ83)
  a long-chain 2,3-saturated fatty acyl-CoA + oxidized [electron-transfer flavoprotein] + H(+) = a long-chain (2E)-enoyl-CoA + reduced [electron-transfer flavoprotein] [RHEA:17721]
  a medium-chain 2,3-saturated fatty acyl-CoA + oxidized [electron-transfer flavoprotein] + H(+) = a medium-chain (2E)-enoyl-CoA + reduced [electron-transfer flavoprotein] [RHEA:14477]
Member: acetyl-CoA C-acyltransferase (EC 2.3.1.16). Genes: fadI (GW590_19855, A0A848MQH4), fadA (GW590_22455, A0A848MR89)
  an acyl-CoA + acetyl-CoA = a 3-oxoacyl-CoA + CoA [RHEA:21564]
Member: 3-hydroxyacyl-CoA dehydrogenase (EC 1.1.1.35). Genes: fadJ (GW590_19850, A0A848MPZ5)
  a (3S)-3-hydroxyacyl-CoA + NAD(+) = a 3-oxoacyl-CoA + NADH + H(+) [RHEA:22432]
